Path2Models BMID000000140437: Xylene degradation
Organism: Thermotoga sp. (strain RQ2)
1 reaction.
The model assigns no subsystems; reactions are grouped by the KEGG pathway of their KEGG reaction, so a group may be only a fragment of its pathway. Arrows are two-way because the pipeline did not curate directions.

1. acetaldehyde:NAD+ oxidoreductase (CoA-acetylating) (MNXR353_i), EC 1.2.1.10
   H(+) + NADH(2-) + acetyl-CoA(4-) ⇌ CoA + acetaldehyde + NAD(+)  (intracellular)